Cell wall organisation > hemicellulose > xyloglucan > modification and degradation > xyloglucan O-acetyltransferase (AXY4)
Sorghum bicolor, MapMan bin assignment (PLAZA 5.0)

Identifier: 21.2.1.2.2
Parent bin: Cell wall organisation > hemicellulose > xyloglucan > modification and degradation

Genes assigned to this bin (3):
- LOC8056186 (protein ALTERED XYLOGLUCAN 4)
- LOC8065384 (protein ALTERED XYLOGLUCAN 4)
- LOC8065545 (protein ALTERED XYLOGLUCAN 4)
